# Exopolysaccharide biosynthesis - Pseudomonas lundensis
KEGG pathway plq00543
Organism: Pseudomonas lundensis (Prokaryotes > Bacteria > other Gammaproteobacteria > Pseudomonas)
Derived from the reference map by orthology, which does not show that the pathway is active here.
Class: Metabolism > Glycan biosynthesis and metabolism

## Genes
* AA042_15145: glycosyl transferase [K19290; EC 2.4.1.33]
* AA042_15140: hemolysin D [K19291; EC 2.4.1.33]
* AA042_15110: membrane-bound O-acyltransferase family protein [K19294]
* AA042_15105: alginate O-acetyltransferase [K19295]
* AA042_15100: alginate O-acetyltransferase [K19296]
* AA042_15120: alginate O-acetyltransferase [K19293]
* AA042_03045: undecaprenyl-phosphate glucose phosphotransferase [K20997]
* AA042_03065: glycosyl transferase family 1 [K20999]
* AA042_03075: glycosyl transferase [K21001]
* AA042_03080: glycosyl transferase family 1 [K21002]
* AA042_09305: serine acetyltransferase [K00640; EC 2.3.1.30]
* AA042_05360: serine O-acetyltransferase [K00640; EC 2.3.1.30]
* AA042_03140: acyltransferase [K16568]
